Lysine biosynthesis in Jeongeupia USM3

Genome GCF_001808185.1 (Betaproteobacteria); 12 of 12 orthologous groups present.

- MetL1, Aspartate kinase (COG0527; EC 2.7.2.4): BJP62_RS16085 (WP_070531277.1, 407 aa)
  L-aspartate + ATP = 4-phospho-L-aspartate + ADP
- Asd, Aspartate-semialdehyde dehydrogenase (COG0136; EC 1.2.1.11): BJP62_RS01035 (WP_168163768.1, 316 aa), BJP62_RS13210 (WP_205700901.1, 368 aa)
  L-aspartate 4-semialdehyde + phosphate + NADP(+) = 4-phospho-L-aspartate + NADPH + H(+)
- DapA, 4-hydroxy-tetrahydrodipicolinate synthase (COG0329; EC 4.3.3.7): BJP62_RS00835 (WP_070525577.1, 291 aa)
  L-aspartate 4-semialdehyde + pyruvate = (2S,4S)-4-hydroxy-2,3,4,5-tetrahydrodipicolinate + H2O + H(+)
- DapB, 4-hydroxy-tetrahydrodipicolinate reductase (COG0289; EC 1.17.1.8): BJP62_RS05810 (WP_070527687.1, 266 aa)
  (1) (S)-2,3,4,5-tetrahydrodipicolinate + NAD(+) + H2O = (2S,4S)-4-hydroxy-2,3,4,5-tetrahydrodipicolinate + NADH + H(+). (2) (S)-2,3,4,5-tetrahydrodipicolinate + NADP(+) + H2O = (2S,4S)-4-hydroxy-2,3,4,5-tetrahydrodipicolinate + NADPH + H(+)
- DapD, Tetrahydrodipicolinate N-succinyltransferase (COG2171; EC 2.3.1.117): BJP62_RS02355 (WP_070526099.1, 273 aa)
  (S)-2,3,4,5-tetrahydrodipicolinate + succinyl-CoA + H2O = (S)-2-succinylamino-6-oxoheptanedioate + CoA
- AbgB, N-acetyldiaminopimelate deacetylase (COG1473; EC 3.5.1.47): BJP62_RS06040 (WP_083300741.1, 395 aa)
  N-acetyl-(2S,6S)-2,6-diaminopimelate + H2O = (2S,6S)-2,6-diaminopimelate + acetate
- DapF, Diaminopimelate epimerase (COG0253; EC 5.1.1.7): BJP62_RS08670 (WP_070528990.1, 277 aa)
  (2S,6S)-2,6-diaminopimelate = meso-2,6-diaminopimelate
- LysA, Diaminopimelate decarboxylase (COG0019; EC 4.1.1.20): BJP62_RS04390 (WP_070527011.1, 411 aa)
  meso-2,6-diaminopimelate + H(+) = L-lysine + CO2
- ARO8, 2-aminoadipate aminotransferase (COG1167; EC 2.6.1.39): BJP62_RS00705 (WP_070525528.1, 380 aa), BJP62_RS02580 (WP_070526173.1, 492 aa), BJP62_RS06690 (WP_070532421.1, 469 aa), BJP62_RS10075 (WP_205700886.1, 419 aa), BJP62_RS12530 (WP_070530054.1, 402 aa), BJP62_RS16515 (WP_070531478.1, 476 aa), BJP62_RS18850 (WP_205700887.1, 82 aa)
  L-2-aminoadipate + 2-oxoglutarate = 2-oxoadipate + L-glutamate
- LysX, LysW-2-aminoadipate ligase (COG0189; EC 6.3.2.43): BJP62_RS09705 (WP_070529371.1, 316 aa)
  [amino-group carrier protein]-C-terminal-L-glutamate + L-2-aminoadipate + ATP = [amino-group carrier protein]-C-terminal-N-(1,4-dicarboxybutan-1-yl)-L-glutamine + ADP + phosphate + H(+)
- Lys2b, 2-aminoadipate reductase (COG3320; EC 1.2.1.31): BJP62_RS04340 (WP_070526985.1, 1442 aa)
  (1) (S)-2-amino-6-oxohexanoate + NADP(+) + H2O = L-2-aminoadipate + NADPH + 2 H(+). (2) (S)-2-amino-6-oxohexanoate + NAD(+) + H2O = L-2-aminoadipate + NADH + 2 H(+)
- Saccharopine reductase, EC 1.5.1.10 (COG1748): BJP62_RS04080 (WP_070526853.1, 374 aa)
